Organism: Williamsia limnetica. Proteins placed by automatic annotation (unreviewed entries).

Member: ethanolamine ammonia-lyase (EC 4.3.1.7). Genes: eutC (DFR67_10733, A0A318RP08), eutB (DFR67_10734, A0A318RPB3)
  ethanolamine = acetaldehyde + NH4(+) [RHEA:15313]

Pathway: ethanolamine degradation (amine and polyamine degradation) in Williamsia limnetica.
